Heme A biosynthesis in Aquamicrobium defluvii

Class: Porphyrin-containing compound metabolism. Proteins placed by automatic annotation (unreviewed entries).

Sub-pathway: heme A from heme O
Step 1 of 1: heme a synthase (EC 1.17.99.9). Genes: ctaA (DES43_10972, A0A011TX96)
  Fe(II)-heme o + 2 A + H2O = Fe(II)-heme a + 2 AH2 [RHEA:63388]
